# Naphthalene degradation - Candidatus Formimonas warabiya
KEGG pathway fwa00626
Organism: Candidatus Formimonas warabiya (Prokaryotes > Bacteria > Clostridia > Formimonas)
Genes are placed on KEGG's reference pathway by orthology. The organism may not use every step.
Class: Metabolism > Xenobiotics biodegradation and metabolism

Reactions:
- 1-Hydroxymethylnaphthalene => 1-Naphthaldehyde. 1-Hydroxymethylnaphthalene + NAD+ <=> 1-Naphthaldehyde + NADH + H+ (R06917, EC 1.1.1.1). Catalysed by alcohol dehydrogenase: DCMF_09040, DCMF_16920.
- (2-Naphthyl)methanol => 2-Naphthaldehyde. (2-Naphthyl)methanol + NAD+ <=> 2-Naphthaldehyde + NADH + H+ (R06927, EC 1.1.1.1). Catalysed by alcohol dehydrogenase: DCMF_09040, DCMF_16920.
